A KEGG organism pathway
Organism: Polistes canadensis (Eukaryotes > Animals > Insects > Hymenoptera)
Genes are placed on KEGG's reference pathway by orthology. The organism may not use every step.

## Reaction sequence 1 (genes listed for only part of it)
Step 1: L-Lysine => N6-(L-1,3-Dicarboxypropyl)-L-lysine. N6-(L-1,3-Dicarboxypropyl)-L-lysine + NADP+ + H2O <=> L-Lysine + 2-Oxoglutarate + NADPH + H+ (R00716, EC 1.5.1.8). Catalysed by alpha-aminoadipic semialdehyde synthase: LKRSDH (106791120).
Step 2: N6-(L-1,3-Dicarboxypropyl)-L-lysine <=> L-2-Aminoadipate 6-semialdehyde. N6-(L-1,3-Dicarboxypropyl)-L-lysine + NAD+ + H2O <=> L-Glutamate + L-2-Aminoadipate 6-semialdehyde + NADH + H+ (R02313, EC 1.5.1.9). Catalysed by alpha-aminoadipic semialdehyde synthase: LKRSDH.
Step 3: L-2-Aminoadipate 6-semialdehyde => L-2-Aminoadipate. L-2-Aminoadipate 6-semialdehyde + NAD+ + H2O <=> L-2-Aminoadipate + NADH + H+ (R03102, EC 1.2.1.31). Catalysed by aldehyde dehydrogenase family 7 member A1: Aldh7A1 (106790004). Alternatively: L-2-Aminoadipate 6-semialdehyde + NADP+ + H2O <=> L-2-Aminoadipate + NADPH + H+ (R03103, EC 1.2.1.31). Catalysed by aldehyde dehydrogenase family 7 member A1: Aldh7A1.
Step 4: L-2-Aminoadipate <=> 2-Oxoadipate. L-2-Aminoadipate + 2-Oxoglutarate <=> 2-Oxoadipate + L-Glutamate (R01939, EC 2.6.1.39). Catalysed by kynurenine/2-aminoadipate aminotransferase: 106788958, 106788265.
Step 5: 2-Oxoadipate + Enzyme N6-(lipoyl)lysine => [Dihydrolipoyllysine-residue succinyltransferase] S-glutaryldihydrolipoyllysine. 2-Oxoadipate + Enzyme N6-(lipoyl)lysine <=> [Dihydrolipoyllysine-residue succinyltransferase] S-glutaryldihydrolipoyllysine + CO2 (R01940, EC 1.2.4.-). Catalysed by 2-oxoadipate dehydrogenase E1 component: 106784155. Alternatively: 2-Oxoadipate + Thiamin diphosphate <=> 4-Carboxy-1-hydroxybutyryl-ThPP + CO2 (R13166, EC 1.2.4.-). Catalysed by 2-oxoadipate dehydrogenase E1 component: 106784155. Then: 4-Carboxy-1-hydroxybutyryl-ThPP + Enzyme N6-(lipoyl)lysine <=> [Dihydrolipoyllysine-residue succinyltransferase] S-glutaryldihydrolipoyllysine + Thiamin diphosphate (R13167, EC 1.2.4.-). Catalysed by 2-oxoadipate dehydrogenase E1 component: 106784155.
Step 6: [Dihydrolipoyllysine-residue succinyltransferase] S-glutaryldihydrolipoyllysine => Glutaryl-CoA. Glutaryl-CoA + Enzyme N6-(dihydrolipoyl)lysine <=> CoA + [Dihydrolipoyllysine-residue succinyltransferase] S-glutaryldihydrolipoyllysine (R02571, EC 2.3.1.61). Catalysed by 2-oxoglutarate dehydrogenase E2 component (dihydrolipoamide succinyltransferase): 106787931.
- Alternative to steps 5-6: 2-Oxoadipate => Glutaryl-CoA. 2-Oxoadipate + CoA + NAD+ <=> Glutaryl-CoA + CO2 + NADH + H+ (R01933, EC 1.2.1.-). Catalysed by dihydrolipoyl dehydrogenase: 106786681; 2-oxoglutarate dehydrogenase E2 component (dihydrolipoamide succinyltransferase): 106787931; 2-oxoadipate dehydrogenase E1 component: 106784155.
Step 7: New starting compound: Enzyme N6-(dihydrolipoyl)lysine => Enzyme N6-(lipoyl)lysine. Enzyme N6-(dihydrolipoyl)lysine + NAD+ <=> Enzyme N6-(lipoyl)lysine + NADH + H+ (R07618, EC 1.8.1.4). Catalysed by dihydrolipoyl dehydrogenase: 106786681.
Step 8: From the product of step 6: Glutaryl-CoA => Crotonoyl-CoA. Glutaryl-CoA + Electron-transferring flavoprotein <=> Crotonoyl-CoA + Reduced electron-transferring flavoprotein + CO2 (R02488, EC 1.3.8.6). Catalysed by glutaryl-CoA dehydrogenase: 106789271.
Step 9: Crotonoyl-CoA => (S)-3-Hydroxybutanoyl-CoA. (S)-3-Hydroxybutanoyl-CoA <=> Crotonoyl-CoA + H2O (R03026, EC 4.2.1.17). Catalysed by enoyl-CoA hydratase: Echs1 (106793617); enoyl-CoA hydratase / long-chain 3-hydroxyacyl-CoA dehydrogenase: Mtpalpha (106784609).
Step 10: (S)-3-Hydroxybutanoyl-CoA <=> Acetoacetyl-CoA. Reaction R01975. No gene is listed for this step.

## Further reactions
- Acetoacetyl-CoA => Acetyl-CoA. 2 Acetyl-CoA <=> CoA + Acetoacetyl-CoA (R00238, EC 2.3.1.9). Catalysed by acetyl-CoA C-acetyltransferase: Acat2 (106787107), Acat1 (106791775).
- Procollagen 5-hydroxy-L-lysine => 5-(D-Galactosyloxy)-L-lysine-procollagen. UDP-alpha-D-galactose + Procollagen 5-hydroxy-L-lysine <=> UDP + 5-(D-Galactosyloxy)-L-lysine-procollagen (R03380, EC 2.4.1.50). Catalysed by collagen beta-1,O-galactosyltransferase: 106789098.
- L-Hydroxylysine => 5-Phosphooxy-L-lysine. GTP + L-Hydroxylysine <=> GDP + 5-Phosphooxy-L-lysine (R03378, EC 2.7.1.81). Catalysed by hydroxylysine kinase: 106788496.
- Protein lysine => Protein N6-methyl-L-lysine. Protein lysine + S-Adenosyl-L-methionine <=> Protein N6-methyl-L-lysine + S-Adenosyl-L-homocysteine (R03875, EC 2.1.1.354, 2.1.1.355, 2.1.1.356, 2.1.1.357, 2.1.1.359, 2.1.1.360, 2.1.1.361, 2.1.1.367, 2.1.1.60). Catalysed by [histone H3]-lysine9 N-methyltransferase (ecotropic virus integration site 1 protein): 106787643; [histone H3]-lysine4 N-trimethyltransferase ASH1L: ash1 (106783908); [histone H3]-lysine4 N-trimethyltransferase MLL1: trx (106791610); [histone H3]-lysine4 N-trimethyltransferase MLL3: 106789019; [histone H3]-lysine4 N-trimethyltransferase MLL5: upSET (106788994); [histone H3]-lysine9 N-trimethyltransferase SUV39H: Su(var)3-9 (106786077); [histone H3]-lysine9 N-trimethyltransferase EHMT: G9a (106787705); [histone H3]-lysine4 N-trimethyltransferase SETD1: Set1 (106792321); [histone H3]-lysine36 N-trimethyltransferase: Set2 (106791962); [histone H3]-lysine36 N-dimethyltransferase NSD2: NSD (106783990); [histone H3]-lysine4/36 N-trimethyltransferase SMYD: Smyd3 (106790750); [histone H3]-lysine79 N-trimethyltransferase: gpp (106791869); [histone H4]-lysine20 N-methyltransferase SETD8: Set8 (106791652); [histone H3]-lysine27 N-trimethyltransferase EZH2: E(z) (106792137); [histone H3]-lysine36 N-dimethyltransferase SETMAR: 106785835, 106789818, 106785849, 106792900, 106790185, 106793308, 106788346; calmodulin-lysine N-methyltransferase: 106784212.
- Protein N6-methyl-L-lysine => Protein N6,N6-dimethyl-L-lysine. S-Adenosyl-L-methionine + Protein N6-methyl-L-lysine <=> S-Adenosyl-L-homocysteine + Protein N6,N6-dimethyl-L-lysine (R04866, EC 2.1.1.354, 2.1.1.355, 2.1.1.356, 2.1.1.357, 2.1.1.359, 2.1.1.360, 2.1.1.362, 2.1.1.60). Catalysed by [histone H3]-lysine4 N-trimethyltransferase ASH1L: ash1; [histone H3]-lysine4 N-trimethyltransferase MLL1: trx; [histone H3]-lysine4 N-trimethyltransferase MLL3: 106789019; [histone H3]-lysine4 N-trimethyltransferase MLL5: upSET; [histone H3]-lysine9 N-trimethyltransferase SUV39H: Su(var)3-9; [histone H3]-lysine9 N-trimethyltransferase EHMT: G9a; [histone H3]-lysine4 N-trimethyltransferase SETD1: Set1; [histone H3]-lysine36 N-trimethyltransferase: Set2; [histone H3]-lysine36 N-dimethyltransferase NSD2: NSD; [histone H3]-lysine4/36 N-trimethyltransferase SMYD: Smyd3; [histone H3]-lysine79 N-trimethyltransferase: gpp; [histone H4]-N-methyl-L-lysine20 N-methyltransferase: Hmt4-20 (106793217); [histone H3]-lysine27 N-trimethyltransferase EZH2: E(z); [histone H3]-lysine36 N-dimethyltransferase SETMAR: 106785835, 106789818, 106785849, 106792900, 106790185, 106793308, 106788346; calmodulin-lysine N-methyltransferase: 106784212.
- Protein N6,N6-dimethyl-L-lysine => Protein N6,N6,N6-trimethyl-L-lysine. S-Adenosyl-L-methionine + Protein N6,N6-dimethyl-L-lysine <=> S-Adenosyl-L-homocysteine + Protein N6,N6,N6-trimethyl-L-lysine (R04867, EC 2.1.1.354, 2.1.1.355, 2.1.1.356, 2.1.1.359, 2.1.1.360, 2.1.1.366, 2.1.1.60). Catalysed by [histone H3]-lysine4 N-trimethyltransferase ASH1L: ash1; [histone H3]-lysine4 N-trimethyltransferase MLL1: trx; [histone H3]-lysine4 N-trimethyltransferase MLL3: 106789019; [histone H3]-lysine4 N-trimethyltransferase MLL5: upSET; [histone H3]-lysine9 N-trimethyltransferase SUV39H: Su(var)3-9; [histone H3]-lysine9 N-trimethyltransferase EHMT: G9a; [histone H3]-N6,N6-dimethyl-lysine9 N-methyltransferase: egg (106790393); [histone H3]-lysine4 N-trimethyltransferase SETD1: Set1; [histone H3]-lysine36 N-trimethyltransferase: Set2; [histone H3]-lysine36 N-dimethyltransferase NSD2: NSD; [histone H3]-lysine4/36 N-trimethyltransferase SMYD: Smyd3; [histone H3]-lysine79 N-trimethyltransferase: gpp; [histone H3]-lysine27 N-trimethyltransferase EZH2: E(z); calmodulin-lysine N-methyltransferase: 106784212.
- 4-Trimethylammoniobutanal => 4-Trimethylammoniobutanoate. 4-Trimethylammoniobutanal + NAD+ + H2O <=> 4-Trimethylammoniobutanoate + NADH + H+ (R03283, EC 1.2.1.3). Catalysed by aldehyde dehydrogenase (NAD+): 106786881, Aldh (106785046); aldehyde dehydrogenase family 7 member A1: Aldh7A1.

## Compounds on the reference map, across all species
Acetyl-CoA; 2-Oxoglutarate; Glycine; Succinate; L-Lysine; Thiamin diphosphate; Butanoyl-CoA; Acetoacetate; 2-Oxoadipate; Acetoacetyl-CoA; L-Pipecolate; 5-Aminopentanoate; N6-(L-1,3-Dicarboxypropyl)-L-lysine; (S)-2,3,4,5-Tetrahydropyridine-2-carboxylate; Carnitine; Glutarate; Glutaryl-CoA; D-Lysine; Crotonoyl-CoA; L-2-Aminoadipate; 5-Aminopentanamide; (R)-2-Hydroxyglutarate; (3S)-3,6-Diaminohexanoate; (S)-3-Hydroxybutanoyl-CoA; 4-Trimethylammoniobutanal; 4-Trimethylammoniobutanoate; (3S,5S)-3,5-Diaminohexanoate; Procollagen 5-hydroxy-L-lysine; (3S)-3-Hydroxy-N6,N6,N6-trimethyl-L-lysine; Cadaverine; Protein lysine; N6-Acetyl-L-lysine; 5-Acetamidopentanoate; (S)-2-Hydroxyglutarate; 6-Amino-2-oxohexanoate; 5-Oxopentanoate; 5-Phosphooxy-L-lysine; (S)-5-Amino-3-oxohexanoic acid; N6,N6,N6-Trimethyl-L-lysine; D-Lysopine; L-2-Aminoadipate 6-semialdehyde; Delta1-Piperideine-2-carboxylate; 5-(D-Galactosyloxy)-L-lysine-procollagen; (2R,5S)-2,5-Diaminohexanoate; L-3-Aminobutyryl-CoA; Protein N6-methyl-L-lysine; Protein N6,N6-dimethyl-L-lysine; Protein N6,N6,N6-trimethyl-L-lysine; 6-Acetamido-2-oxohexanoate; 2-Amino-5-oxohexanoate; [Dihydrolipoyllysine-residue succinyltransferase] S-glutaryldihydrolipoyllysine; 5-Aminopentanal; Enzyme N6-(lipoyl)lysine; Enzyme N6-(dihydrolipoyl)lysine; L-Hydroxylysine; 4-Carboxy-1-hydroxybutyryl-ThPP

Name of this pathway: Lysine degradation - Polistes canadensis
KEGG pathway pcf00310
Class: Metabolism > Amino acid metabolism

## Related pathways
- Citrate cycle (TCA cycle); Biotin metabolism
